Cell wall biosynthesis in Muribaculum intestinale YL27
Subsystem of AGORA2 Muribaculum intestinale YL27, a genome-scale metabolic model of Muribaculum intestinale YL27, version 2.01. It holds 25 reactions and 12 genes.
Reactions are grouped by the subsystem they have in other AGORA2 strains.

1. glucosamine-1-phosphate N-acetyltransferase (G1PACT), EC 2.3.1.157
   Acetyl-CoA + D-Glucosamine 1-phosphate => N-Acetyl-D-glucosamine 1-phosphate + CoA + H+  (cytoplasm)

2. phosphoglucosamine mutase (PGAMT), EC 5.4.2.10
   D-Glucosamine 1-phosphate <=> D-Glucosamine 6-phosphate  (cytoplasm)
   Genes: ADH68_RS08400

3. DTDP-4-Dehydrorhamnose 3, 5-Epimerase (TDPDRE), EC 5.1.3.13
   dTDP-4-dehydro-6-deoxy-alpha-D-glucose(2-) => dTDP-4-dehydro-6-deoxy-L-mannose(2-)  (cytoplasm)
   Genes: ADH68_RS11105

4. myristoyl-lipoteichoic acid synthesis (n=24), linked, N-acetylglucosamine substituted (TECA5S140), EC 2.7.8.-
   Myristoyllipoteichoic acid (n=24), linked, unsubstituted + 24 UDP-N-acetyl-alpha-D-glucosamine(2-) <=> 24 H+ + Myristoyllipoteichoic acid (n=24), linked, N-acetyl-D-glucosamine + 24 UDP  (cytoplasm)
   Genes: ADH68_RS09615

5. palmitoyl-lipoteichoic acid synthesis (n=24), linked, N-acetylglucosamine substituted (TECA5S160), EC 2.7.8.-
   Palmitoyllipoteichoic acid (n=24), linked, unsubstituted + 24 UDP-N-acetyl-alpha-D-glucosamine(2-) <=> 24 H+ + Palmitoyllipoteichoic acid (n=24), linked, N-acetyl-D-glucosamine + 24 UDP  (cytoplasm)
   Genes: ADH68_RS09615

6. stearoyl-lipoteichoic acid synthesis (n=24), linked, N-acetylglucosamine substituted (TECA5S180), EC 2.7.8.-
   Stearoyllipoteichoic acid (n=24), linked, unsubstituted + 24 UDP-N-acetyl-alpha-D-glucosamine(2-) <=> 24 H+ + Stearoyllipoteichoic acid (n=24), linked, N-acetyl-D-glucosamine + 24 UDP  (cytoplasm)
   Genes: ADH68_RS09615

7. anteisopentadecanoyl-lipoteichoic acid synthesis (n=24), linked, N-acetylglucosamine substituted (TECA5SAI15), EC 2.7.8.-
   Anteisopentadecanoyllipoteichoic acid (n=24), linked, unsubstituted + 24 UDP-N-acetyl-alpha-D-glucosamine(2-) <=> Anteisopentadecanoyllipoteichoic acid (n=24), linked, N-acetyl-D-glucosamine + 24 H+ + 24 UDP  (cytoplasm)
   Genes: ADH68_RS09615

8. anteisoheptadecanoyl-lipoteichoic acid synthesis (n=24), linked, N-acetylglucosamine substituted (TECA5SAI17), EC 2.7.8.-
   Anteisoheptadecanoyllipoteichoic acid (n=24), linked, unsubstituted + 24 UDP-N-acetyl-alpha-D-glucosamine(2-) <=> Anteisoheptadecanoyllipoteichoic acid (n=24), linked, N-acetyl-D-glucosamine + 24 H+ + 24 UDP  (cytoplasm)
   Genes: ADH68_RS09615

9. isotetradecanoyl-lipoteichoic acid synthesis (n=24), linked, N-acetylglucosamine substituted (TECA5SI14), EC 2.7.8.-
   Isotetradecanoyllipoteichoic acid (n=24), linked, unsubstituted + 24 UDP-N-acetyl-alpha-D-glucosamine(2-) <=> 24 H+ + Isotetradecanoyllipoteichoic acid (n=24), linked, N-acetyl-D-glucosamine + 24 UDP  (cytoplasm)
   Genes: ADH68_RS09615

10. isopentadecanoyl-lipoteichoic acid synthesis (n=24), linked, N-acetylglucosamine substituted (TECA5SI15), EC 2.7.8.-
   Isopentadecanoyllipoteichoic acid (n=24), linked, unsubstituted + 24 UDP-N-acetyl-alpha-D-glucosamine(2-) <=> 24 H+ + Isopentadecanoyllipoteichoic acid (n=24), linked, N-acetyl-D-glucosamine + 24 UDP  (cytoplasm)
   Genes: ADH68_RS09615

11. isohexadecanoyl-lipoteichoic acid synthesis (n=24), linked, N-acetylglucosamine substituted (TECA5SI16), EC 2.7.8.-
   Isohexadecanoyllipoteichoic acid (n=24), linked, unsubstituted + 24 UDP-N-acetyl-alpha-D-glucosamine(2-) <=> 24 H+ + Isohexadecanoyllipoteichoic acid (n=24), linked, N-acetyl-D-glucosamine + 24 UDP  (cytoplasm)
   Genes: ADH68_RS09615

12. isoheptadecanoyl-lipoteichoic acid synthesis (n=24), linked, N-acetylglucosamine substituted (TECA5SI17), EC 2.7.8.-
   Isoheptadecanoyllipoteichoic acid (n=24), linked, unsubstituted + 24 UDP-N-acetyl-alpha-D-glucosamine(2-) <=> 24 H+ + Isoheptadecanoyllipoteichoic acid (n=24), linked, N-acetyl-D-glucosamine + 24 UDP  (cytoplasm)
   Genes: ADH68_RS09615

13. UDP-N-acetylenolpyruvoylglucosamine reductase (UAPGR), EC 1.1.1.158
   H+ + NADPH + UDP-N-acetyl-3-O-(1-carboxyvinyl)-D-glucosamine => NADP+ + UDP-N-acetylmuramate  (cytoplasm)
   Genes: ADH68_RS01110

14. UDP-N-acetylmuramoyl-L-alanine synthetase (UAMAS), EC 6.3.2.8
   L-alanine + ATP + UDP-N-acetylmuramate => ADP + H+ + phosphate + UDP-N-acetylmuramoyl-L-alanine  (cytoplasm)
   Genes: ADH68_RS06400

15. UDP-N-acetylmuramoyl-L-alanyl-D-glutamate synthetase (UAMAGS), EC 6.3.2.9
   ATP + D-Glutamate + UDP-N-acetylmuramoyl-L-alanine => ADP + H+ + phosphate + UDP-N-acetylmuramoyl-L-alanyl-D-glutamate  (cytoplasm)
   Genes: ADH68_RS06415

16. UDP-N-acetylmuramoyl-L-alanyl-D-glutamyl-meso-2,6-diaminopimelate synthetase (UAAGDS), EC 6.3.2.13
   meso-2,6-Diaminoheptanedioate + ATP + UDP-N-acetylmuramoyl-L-alanyl-D-glutamate => ADP + H+ + phosphate + UDP-N-acetylmuramoyl-L-alanyl-D-gamma-glutamyl-meso-2,6-diaminopimelate  (cytoplasm)
   Genes: ADH68_RS06425

17. UDP-N-acetylmuramoyl-L-alanyl-D-glutamyl-meso-2,6-diaminopimeloyl-D-alanyl-D-alanine synthetase (UGMDDS), EC 6.3.2.15
   D-Alanyl-D-alanine + ATP + UDP-N-acetylmuramoyl-L-alanyl-D-gamma-glutamyl-meso-2,6-diaminopimelate => ADP + H+ + phosphate + UDP-N-acetylmuramoyl-L-alanyl-D-glutamyl-meso-2,6-diaminopimeloyl-D-alanyl-D-alanine  (cytoplasm)

18. phospho-N-acetylmuramoyl-pentapeptide-transferase (meso-2,6-diaminopimelate) (PAPPT3), EC 2.7.8.13
   Undecaprenyl phosphate + UDP-N-acetylmuramoyl-L-alanyl-D-glutamyl-meso-2,6-diaminopimeloyl-D-alanyl-D-alanine => Undecaprenyl-diphospho-N-acetylmuramoyl-L-alanyl-D-glutamyl-meso-2,6-diaminopimeloyl-D-alanyl-D-alanine + UMP  (cytoplasm)
   Genes: ADH68_RS06420

19. UDP-N-acetylglucosamine-N-acetylmuramyl-(pentapeptide)pyrophosphoryl-undecaprenol N-acetylglucosamine transferase (UAGPT3), EC 2.4.1.227
   UDP-N-acetyl-alpha-D-glucosamine(2-) + Undecaprenyl-diphospho-N-acetylmuramoyl-L-alanyl-D-glutamyl-meso-2,6-diaminopimeloyl-D-alanyl-D-alanine => H+ + Undecaprenyl-diphospho-N-acetylmuramoyl-(N-acetylglucosamine)-L-ala-D-glu-meso-2,6-diaminopimeloyl-D-ala-D-ala + UDP  (cytoplasm)
   Genes: ADH68_RS06405

20. Peptidoglycan subunit synthesis (PEPGLY)
   Peptidoglycan polymer (n-1 subunits) + H+ + Undecaprenyl-diphospho-N-acetylmuramoyl-(N-acetylglucosamine)-L-ala-D-glu-meso-2,6-diaminopimeloyl-D-ala-D-ala => Peptidoglycan polymer (n subunits) + CO2 + Undecaprenyl diphosphate  (cytoplasm)

21. undecaprenyl-diphosphatase (UDCPDP), EC 3.6.1.27
   H2O + Undecaprenyl diphosphate => H+ + phosphate + Undecaprenyl phosphate  (cytoplasm)
   Genes: ADH68_RS09450

22. UDP-N-acetylglucosamine:undecaprenylphosphate N-acetylglucosamine -1-phosphate transferase (ACGAMT), EC 2.7.8.33
   UDP-N-acetyl-alpha-D-glucosamine(2-) + Undecaprenyl phosphate => UMP + Undecaprenyl diphospho N-acetyl-glucosamine  (cytoplasm)
   Genes: ADH68_RS09615

23. phospho-N-acetylmuramoyl-pentapeptide-transferase (gamma-glutamate) (PAPPT2), EC 2.7.8.13
   UDP-N-acetylmuramoyl-L-alanyl-gamma-D-glutamyl-L-lysyl-D-alanyl-D-alanine + Undecaprenyl phosphate => Undecaprenyl-diphospho-N-acetylmuramoyl-L-alanyl-gamma-D-glutamyl-L-lysyl-D-alanyl-D-alanine + UMP  (cytoplasm)
   Genes: ADH68_RS06420

24. UDP-N-acetylglucosamine-N-acetylmuramyl-(pentapeptide)pyrophosphoryl-undecaprenol N-acetylglucosamine transferase (UAGPT2), EC 2.4.1.227
   Undecaprenyl-diphospho-N-acetylmuramoyl-L-alanyl-gamma-D-glutamyl-L-lysyl-D-alanyl-D-alanine + UDP-N-acetyl-alpha-D-glucosamine(2-) => H+ + Undecaprenyl-diphospho-N-acetylmuramoyl-(N-acetylglucosamine)-L-alanyl-gamma-D-glutamyl-L-lysyl-D-alanyl-D-alanine + UDP  (cytoplasm)
   Genes: ADH68_RS06405

25. Undecaprenyl diphosphate synthase (UDCPDPS), EC 2.5.1.31
   Farnesyl diphosphate + 8 Isopentenyl diphosphate => 8 Diphosphate + Undecaprenyl diphosphate  (cytoplasm)
   Genes: ADH68_RS03175 or ADH68_RS04305